Organism: Capsella grandiflora
Source: PlantRegMap
Method: promoter scan with the factor's binding motif, no further support

Genes with the motif in their promoter (106):
Cagra.0007s0061, Cagra.0043s0010, Cagra.0056s0028, Cagra.0084s0056, Cagra.0133s0094, Cagra.0147s0073, Cagra.0154s0016, Cagra.0196s0005, Cagra.0202s0028, Cagra.0210s0001, Cagra.0216s0040, Cagra.0248s0094, Cagra.0248s0122, Cagra.0301s0015, Cagra.0542s0025, Cagra.0566s0022, Cagra.0568s0002, Cagra.0568s0198, Cagra.0569s0001, Cagra.0569s0014, Cagra.0569s0015, Cagra.0578s0040, Cagra.0594s0006, Cagra.0605s0077, Cagra.0605s0078,
Cagra.0716s0038, Cagra.0779s0013, Cagra.0799s0082, Cagra.0824s0036, Cagra.0888s0024, Cagra.0891s0034, Cagra.0897s0067, Cagra.0909s0001, Cagra.0914s0001, Cagra.10304s0014, Cagra.10348s0002, Cagra.1044s0001, Cagra.1125s0009, Cagra.11658s0003, Cagra.1189s0033, Cagra.1189s0034, Cagra.11928s0001, Cagra.1225s0073, Cagra.1226s0026, Cagra.12364s0001, Cagra.1268s0053, Cagra.13768s0009, Cagra.15036s0025, Cagra.1504s0038, Cagra.15591s0001,
Cagra.1569s0008, Cagra.16037s0001, Cagra.1629s0060, Cagra.1671s0326, Cagra.1671s0372, Cagra.16771s0002, Cagra.1696s0009, Cagra.1696s0010, Cagra.1735s0001, Cagra.1735s0005, Cagra.2007s0061, Cagra.20132s0009, Cagra.21079s0009, Cagra.2117s0062, Cagra.2117s0063, Cagra.2175s0037, Cagra.22034s0001, Cagra.2238s0071, Cagra.23565s0009, Cagra.2374s0053, Cagra.24344s0001, Cagra.2471s0044, Cagra.2515s0031, Cagra.2516s0021, Cagra.25917s0011,
Cagra.2622s0004, Cagra.2622s0026, Cagra.26706s0001, Cagra.2799s0002, Cagra.2905s0006, Cagra.2925s0012, Cagra.2925s0030, Cagra.3138s0010, Cagra.3262s0022, Cagra.3373s0021, Cagra.3373s0045, Cagra.3696s0013, Cagra.3807s0035, Cagra.3807s0037, Cagra.4063s0004, Cagra.4091s0002, Cagra.4239s0004, Cagra.4247s0018, Cagra.4342s0001, Cagra.4354s0025, Cagra.4395s0077, Cagra.4622s0001, Cagra.4669s0002, Cagra.5341s0001, Cagra.5890s0001,
Cagra.6254s0027, Cagra.6777s0021, Cagra.6777s0024, Cagra.6814s0002, Cagra.7985s0002, Cagra.8209s0005

Regulon: Cagra.1742s0021 targets
